Adenosylcobalamin biosynthesis in Desulfosporosinus meridiei DSM 13257

Class: Cofactor biosynthesis. Proteins placed by automatic annotation (unreviewed entries).

Sub-pathway: cob(II)yrinate a,c-diamide from sirohydrochlorin (anaerobic route)
Step 6 of 10: cobalt-precorrin-5B (C(1))-methyltransferase (EC 2.1.1.195). Genes: cbiD (Desmer_2182, J7IZI5)
  Co-precorrin-5B + S-adenosyl-L-methionine = Co-precorrin-6A + S-adenosyl-L-homocysteine [RHEA:26285]
Step 10 of 10: cobyrinate a,c-diamide synthase (glutamine-hydrolyzing) (EC 6.3.5.11). Genes: cbiA (Desmer_2564, J7IS45), cbiA (Desmer_2198, J7IZJ6)
  cob(II)yrinate + 2 L-glutamine + 2 ATP + 2 H2O = cob(II)yrinate a,c diamide + 2 L-glutamate + 2 ADP + 2 phosphate + 2 H(+) [RHEA:26289]

Sub-pathway: adenosylcobalamin from cob(II)yrinate a,c-diamide
Step 5 of 7: adenosylcobinamide-phosphate guanylyltransferase (EC 2.7.7.62); adenosylcobinamide kinase (EC 2.7.1.156). Genes: Desmer_1442 (J7IPA6)
  adenosylcob(III)inamide phosphate + GTP + H(+) = adenosylcob(III)inamide-GDP + diphosphate [RHEA:22712]
  adenosylcob(III)inamide + GTP = adenosylcob(III)inamide phosphate + GDP + H(+) [RHEA:15765]
  adenosylcob(III)inamide + ATP = adenosylcob(III)inamide phosphate + ADP + H(+) [RHEA:15769]
Step 7 of 7: adenosylcobinamide-GDP ribazoletransferase (EC 2.7.8.26). Genes: cobS (Desmer_1441, J7ITE4)
  alpha-ribazole 5'-phosphate + adenosylcob(III)inamide-GDP = adenosylcob(III)alamin 5'-phosphate + GMP + H(+) [RHEA:23560]
  alpha-ribazole + adenosylcob(III)inamide-GDP = adenosylcob(III)alamin + GMP + H(+) [RHEA:16049]

Not placed at a step:
Member: threonine-phosphate decarboxylase (EC 4.1.1.81). Genes: Desmer_2200 (J7IYF8)
  O-phospho-L-threonine + H(+) = (R)-1-aminopropan-2-yl phosphate + CO2 [RHEA:11492]
Other members. Genes: cbiN (Desmer_0507, J7IL78), Desmer_2189 (J7IQI5), Desmer_2192 (J7IR55), cobD (Desmer_2197, J7IR59), Desmer_0508 (J7ITW1), cbiN (Desmer_3646, J7IUD9), cbiM (Desmer_0506, J7IV19), cobQ (Desmer_2196, J7IVE6), Desmer_2190 (J7IYE7), Desmer_2195 (J7IYF3), Desmer_3643 (J7IZD0), Desmer_2188 (J7IZI7), Desmer_2193 (J7IZJ2), cbiM (Desmer_3647, J7J2F9)
